Organism: Providencia alcalifaciens DSM 30120. Proteins placed by automatic annotation (unreviewed entries).

Sub-pathway: (S)-tetrahydrodipicolinate from L-aspartate
Step 1 of 4: aspartate kinase (EC 2.7.2.4). Genes: PROVALCAL_01634 (B6XE58)
  L-aspartate + ATP = 4-phospho-L-aspartate + ADP [RHEA:23776]
Step 1 of 4: aspartate kinase (EC 2.7.2.4); homoserine dehydrogenase (EC 1.1.1.3). Genes: PROVALCAL_00142 (B6X9Z6), PROVALCAL_03595 (B6XJN7)
  L-aspartate + ATP = 4-phospho-L-aspartate + ADP [RHEA:23776]
  L-homoserine + NAD(+) = L-aspartate 4-semialdehyde + NADH + H(+) [RHEA:15757]
  L-homoserine + NADP(+) = L-aspartate 4-semialdehyde + NADPH + H(+) [RHEA:15761]
Step 2 of 4: aspartate-semialdehyde dehydrogenase (EC 1.2.1.11). Genes: asd (PROVALCAL_03713, B6XK05)
  L-aspartate 4-semialdehyde + phosphate + NADP(+) = 4-phospho-L-aspartate + NADPH + H(+) [RHEA:24284]
Step 3 of 4: 4-hydroxy-tetrahydrodipicolinate synthase (EC 4.3.3.7). Genes: dapA (PROVALCAL_01946, B6XF15), dapA (PROVALCAL_03041, B6XI52)
  L-aspartate 4-semialdehyde + pyruvate = (2S,4S)-4-hydroxy-2,3,4,5-tetrahydrodipicolinate + H2O + H(+) [RHEA:34171]
Step 4 of 4: 4-hydroxy-tetrahydrodipicolinate reductase (EC 1.17.1.8). Genes: dapB (PROVALCAL_00166, B6XA20)
  (S)-2,3,4,5-tetrahydrodipicolinate + NAD(+) + H2O = (2S,4S)-4-hydroxy-2,3,4,5-tetrahydrodipicolinate + NADH + H(+) [RHEA:35323]
  (S)-2,3,4,5-tetrahydrodipicolinate + NADP(+) + H2O = (2S,4S)-4-hydroxy-2,3,4,5-tetrahydrodipicolinate + NADPH + H(+) [RHEA:35331]

Sub-pathway: DL-2,6-diaminopimelate from (S)-tetrahydrodipicolinate
Step 1 of 1: diaminopimelate dehydrogenase (EC 1.4.1.16). Genes: PROVALCAL_02398 (B6XGG7)
  meso-2,6-diaminopimelate + NADP(+) + H2O = (S)-2-amino-6-oxoheptanedioate + NH4(+) + NADPH + H(+) [RHEA:13561]

Sub-pathway: LL-2,6-diaminopimelate from (S)-tetrahydrodipicolinate (succinylase route)
Step 1 of 3: 2,3,4,5-tetrahydropyridine-2,6-dicarboxylate N-succinyltransferase (EC 2.3.1.117). Genes: dapD (PROVALCAL_01461, B6XDN7)
  (S)-2,3,4,5-tetrahydrodipicolinate + succinyl-CoA + H2O = (S)-2-succinylamino-6-oxoheptanedioate + CoA [RHEA:17325]
Step 2 of 3: succinyldiaminopimelate transaminase (EC 2.6.1.17); acetylornithine transaminase (EC 2.6.1.11). Genes: argD (PROVALCAL_02617, B6XGY1)
  N-succinyl-(2S,6S)-2,6-diaminopimelate + 2-oxoglutarate = (S)-2-succinylamino-6-oxoheptanedioate + L-glutamate [RHEA:11960]
  N(2)-acetyl-L-ornithine + 2-oxoglutarate = N-acetyl-L-glutamate 5-semialdehyde + L-glutamate [RHEA:18049]
Step 3 of 3: succinyl-diaminopimelate desuccinylase (EC 3.5.1.18). Genes: dapE (PROVALCAL_01931, B6XF00)
  N-succinyl-(2S,6S)-2,6-diaminopimelate + H2O = (2S,6S)-2,6-diaminopimelate + succinate [RHEA:22608]

Sub-pathway: DL-2,6-diaminopimelate from LL-2,6-diaminopimelate
Step 1 of 1: diaminopimelate epimerase (EC 5.1.1.7). Genes: dapF (PROVALCAL_01229, B6XD12)
  (2S,6S)-2,6-diaminopimelate = meso-2,6-diaminopimelate [RHEA:15393]

Sub-pathway: L-lysine from DL-2,6-diaminopimelate
Step 1 of 1: diaminopimelate decarboxylase (EC 4.1.1.20). Genes: lysA (PROVALCAL_00401, B6XAQ2)
  meso-2,6-diaminopimelate + H(+) = L-lysine + CO2 [RHEA:15101]

Pathway: L-lysine biosynthesis via DAP pathway (amino-acid biosynthesis) in Providencia alcalifaciens DSM 30120.
